Organism: Clostridium saccharoperbutylacetonicum N1-4(HMT). Proteins placed by automatic annotation (unreviewed entries).

Sub-pathway: (R)-pantoate from 3-methyl-2-oxobutanoate
Step 1 of 2: 3-methyl-2-oxobutanoate hydroxymethyltransferase (EC 2.1.2.11). Genes: panB (Cspa_c32130, M1MGC7)
  (6R)-5,10-methylene-5,6,7,8-tetrahydrofolate + 3-methyl-2-oxobutanoate + H2O = 2-dehydropantoate + (6S)-5,6,7,8-tetrahydrofolate [RHEA:11824]
Step 2 of 2: 2-dehydropantoate 2-reductase (EC 1.1.1.169). Genes: Cspa_c30590 (M1LUR8), Cspa_c50160 (M1MLJ1), Cspa_c39650 (M1N2Q1)
  (R)-pantoate + NADP(+) = 2-dehydropantoate + NADPH + H(+) [RHEA:16233]

Sub-pathway: beta-alanine from L-aspartate
Step 1 of 1: aspartate 1-decarboxylase (EC 4.1.1.11). Genes: panD (Cspa_c32150, M1MQF4)
  L-aspartate + H(+) = beta-alanine + CO2 [RHEA:19497]

Sub-pathway: (R)-pantothenate from (R)-pantoate and beta-alanine
Step 1 of 1: pantoate--beta-alanine ligase (AMP-forming) (EC 6.3.2.1). Genes: panC (Cspa_c32140, M1LV41)
  (R)-pantoate + beta-alanine + ATP = (R)-pantothenate + AMP + diphosphate + H(+) [RHEA:10912]

Pathway: (R)-pantothenate biosynthesis (cofactor biosynthesis) in Clostridium saccharoperbutylacetonicum N1-4(HMT).
